Separation of Sister Chromatids

Organism: Caenorhabditis elegans
Source: Reactome R-CEL-2467813; GO: mitotic sister chromatid separation (GO:0051306)

Inferred computationally, by protein orthology, from the curated human pathway; names of forms and residue numbers follow that pathway's proteins.

Evidence (PubMed): 12194817, 10411507, 11509732, 12070128, 11081627

Part of: Mitotic Anaphase

Steps:

Step 1: Autocleavage of Separin
Inputs: sep-1
Outputs: ESPL1 Autocleaved
Location: cytosol
Catalyst: sep-1, cysteine-type peptidase activity (EC 3.4)
Where:
  ESPL1 Autocleaved = complex of sep-1, sep-1, sep-1
Evidence (PubMed): 12194817

Members (1): sep-1